Lipid metabolism > fatty acid biosynthesis > plastidial fatty acid synthase (ptFAS) system > enoyl-ACP reductase (ER)
Oryza sativa ssp. indica, MapMan bin assignment (PLAZA 5.0)

Identifier: 5.1.4.5
Parent bin: Lipid metabolism > fatty acid biosynthesis > plastidial fatty acid synthase (ptFAS) system

Genes assigned to this bin (2):
- OsR498G0815789900.01
- OsR498G0916899900.01
